EMBL GEMs Kosmotoga olearia TBF 19 5 1: Amino acids and related molecules
Organism: Kosmotoga olearia TBF 19 5 1
11 reactions and 7 genes.
The model file names no subsystems; reactions are grouped by the subsystem or pathway that their identifiers have in BiGG, VMH, KEGG or MetaCyc, so a group may be only a fragment of its pathway.

reaction | equation | compartment | EC | gene rule | PMID
Acetylornithine deacetylase | N2-Acetyl-L-ornithine + H2O -> Acetate + L Ornithine | cytosol | 3.5.1.14, 3.5.1.16 | WP_082853934.1 | -
N6 acetyl LL 2 6 diaminoheptanedioate amidohydrolase | H2O + N6 Acetyl LL 2 6 diaminopimelate <-> LL-2,6-Diaminoheptanedioate + Acetate | cytosol | - | WP_012745036.1 | -
Ornithine carbamoyltransferase | Carbamoyl phosphate + L Ornithine <-> L-Citrulline + H+ + Phosphate | cytosol | 2.1.3.3 | WP_015869389.1 | -
Tetrahydrodipicolinate acetyltransferase | Acetyl-CoA + H2O + 2,3,4,5-Tetrahydrodipicolinate -> CoA + N Acetyl L 2 amino 6 oxopimelate | cytosol | 2.3.1.-, 2.3.1.89 | WP_015868973.1 | -
Acetyl L L diaminopimelate aminotransferase | L-Glutamate + N Acetyl L 2 amino 6 oxopimelate -> 2-Oxoglutarate + N6 Acetyl LL 2 6 diaminopimelate | cytosol | - | - | -
D alanyl aminopeptidase | D-Alanyl-D-alanine + H2O -> 2 D-Alanine | extracellular space | 3.4.13.22 | WP_012744777.1 | -
Imidazolonepropionase | H2O + 4-Imidazolone-5-propanoate -> N-Formimidoyl-L-glutamate | cytosol | 3.5.2, 3.5.2.7 | WP_041288726.1 | -
Formimidoylglutamase | H2O + N-Formimidoyl-L-glutamate -> L-Glutamate + Formamide | cytosol | 3.5.3.8 | - | -
5 deoxyribos 5 ylhomocysteinase | H2O + S-Ribosyl-L-homocysteine -> L-Homocysteine + D-Ribose | cytosol | 4.4.1.21 | - | -
O succinylhomoserine lyase  methanethiol | O-Succinyl-L-homoserine + Methanethiol -> H+ + L-Methionine + Succinate | cytosol | 4.2.99.9 | - | -
Tryptophanase  L cysteine | L-Cysteine + H2O -> H+ + Hydrogen sulfide + Ammonium + Pyruvate | cytosol | 4.4.1.1, 4.4.1.28, 4.4.1.8 | WP_041288618.1 | -

Genes: WP_082853934.1, WP_012745036.1, WP_015868973.1, WP_012744777.1, WP_041288726.1, WP_015869389.1, WP_041288618.1